Primary bile acid biosynthesis in unclassified Clostridiales 2 (metagenomic species pangenome msp_1858)
Subsystem of Gut microbiome atlas model msp_1858, a genome-scale metabolic model of unclassified Clostridiales 2 (metagenomic species pangenome msp_1858). It holds 4 reactions.
The model file names no subsystems; reactions are grouped by the subsystem or pathway that their identifiers have in BiGG, VMH, KEGG or MetaCyc, so a group may be only a fragment of its pathway.

reaction | equation | compartment | EC | gene rule | PMID
Taurocholate amidohydrolase | H2O + Taurocholate <=> Taurine + Cholate | cytosol | 3.5.1.24 | - | -
chenodeoxycholoyltaurine amidohydrolase | H2O + Taurochenodeoxycholate <=> Taurine + Chenodiol | cytosol | 3.5.1.24, 3.5.1.74 | - | -
Glycochenodeoxycholate amidohydrolase | H2O + Glycochenodeoxycholate <=> Glycine + Chenodiol | cytosol | 3.5.1.24 | - | -
Glycocholate amidohydrolase | H2O + Glycocholate <=> Glycine + Cholate | cytosol | 3.5.1.24 | - | -